Organism: Falsirhodobacter algicola. Proteins placed by automatic annotation (unreviewed entries).

Sub-pathway: 1-deoxy-D-xylulose 5-phosphate from D-glyceraldehyde 3-phosphate and pyruvate
Step 1 of 1: 1-deoxy-D-xylulose-5-phosphate synthase (EC 2.2.1.7). Genes: dxs (GR316_07440, A0A8J8SL49)
  D-glyceraldehyde 3-phosphate + pyruvate + H(+) = 1-deoxy-D-xylulose 5-phosphate + CO2 [RHEA:12605]

Pathway: 1-deoxy-D-xylulose 5-phosphate biosynthesis (metabolic intermediate biosynthesis) in Falsirhodobacter algicola.
